2-dehydro-3-deoxy-D-gluconate degradation in Photorhabdus temperata J3

Class: Carbohydrate acid metabolism. Proteins placed by automatic annotation (unreviewed entries).

Sub-pathway: D-glyceraldehyde 3-phosphate and pyruvate from 2-dehydro-3-deoxy-D-gluconate
Step 2 of 2: 2-dehydro-3-deoxy-phosphogluconate aldolase (EC 4.1.2.14); 2-dehydro-3-deoxy-phosphogluconate/2-dehydro-3-deoxy-6-phosphogalactonate aldolase (EC 4.1.2.55). Genes: O185_08560 (U7QZJ9)
  2-dehydro-3-deoxy-6-phospho-D-gluconate = D-glyceraldehyde 3-phosphate + pyruvate [RHEA:17089]
